L-threonine biosynthesis in Actinomyces ruminicola

Class: Amino-acid biosynthesis. Proteins placed by automatic annotation (unreviewed entries).

Sub-pathway: L-threonine from L-aspartate
Step 1 of 5: aspartate kinase (EC 2.7.2.4). Genes: SAMN05216355_102131 (A0A1H0ATV5)
  L-aspartate + ATP = 4-phospho-L-aspartate + ADP [RHEA:23776]
Step 2 of 5: aspartate-semialdehyde dehydrogenase (EC 1.2.1.11). Genes: asd (SAMN05216355_102132, A0A1H0ATN5)
  L-aspartate 4-semialdehyde + phosphate + NADP(+) = 4-phospho-L-aspartate + NADPH + H(+) [RHEA:24284]
Step 3 of 5: homoserine dehydrogenase (EC 1.1.1.3). Genes: SAMN05216355_11157 (A0A1H0DPJ8)
  L-homoserine + NAD(+) = L-aspartate 4-semialdehyde + NADH + H(+) [RHEA:15757]
  L-homoserine + NADP(+) = L-aspartate 4-semialdehyde + NADPH + H(+) [RHEA:15761]
Step 4 of 5: homoserine kinase (EC 2.7.1.39). Genes: thrB (SAMN05216355_11158, A0A1H0DP39)
  L-homoserine + ATP = O-phospho-L-homoserine + ADP + H(+) [RHEA:13985]
